AGORA2 Eubacterium pyruvativorans KHPC4: Phenylalanine metabolism
Organism: Eubacterium pyruvativorans KHPC4
9 reactions and 11 genes.

1. 3-deoxy-D-arabino-heptulosonate 7-phosphate synthetase (DDPA), EC 4.1.2.15
   D-Erythrose 4-phosphate + H2O + Phosphoenolpyruvate => 2-Dehydro-3-deoxy-D-arabino-heptonate 7-phosphate + phosphate  (cytosol)
   Genes: BM268_RS03790 and BM268_RS00480 and unknown gene
   MetaNetX MNXR1486

2. 3-dehydroquinate synthase (DHQS), EC 4.2.3.4
   2-Dehydro-3-deoxy-D-arabino-heptonate 7-phosphate => 3-Dehydroquinate + phosphate  (cytosol)
   Genes: BM268_RS03780
   MetaNetX MNXR1594

3. 3-dehydroquinate dehydratase, irreversible (DHQTi), EC 4.2.1.10
   3-Dehydroquinate => 3-Dehydroshikimate + H2O  (cytosol)
   Genes: BM268_RS03760
   MetaNetX MNXR55233

4. shikimate dehydrogenase (SHK3Dr), EC 1.1.1.25
   3-Dehydroshikimate + H+ + NADPH <=> NADP+ + Shikimate  (cytosol)
   Genes: BM268_RS04800
   MetaNetX MNXR55917

5. L-arogenate:2-oxoglutarate aminotransferase (LARGNAT), EC 2.6.1.57
   L-Arogenate + Oxaloacetate <=> L-aspartate + Prephenate  (cytosol)
   Genes: BM268_RS04820 or BM268_RS07515
   MetaNetX MNXR8691

6. prephenate dehydratase (PPNDH), EC 4.2.1.51
   H+ + Prephenate => CO2 + H2O + keto-phenylpyruvate  (cytosol)
   Genes: BM268_RS03765
   MetaNetX MNXR4404

7. Phenylalanine Transaminase (PHETA1), EC 2.6.1.1, 2.6.1.42, 2.6.1.5, 2.6.1.57, 2.6.1.58, 2.6.1.9
   2-Oxoglutarate + L-phenylalanine <=> L-glutamate + keto-phenylpyruvate  (cytosol)
   Genes: (BM268_RS04820 or BM268_RS07515) or (BM268_RS03590 and unknown gene)
   Rhea 25155; KEGG R00694; MetaNetX MNXR102631

8. 3-phosphoshikimate 1-carboxyvinyltransferase (PSCVT), EC 2.5.1.19
   Phosphoenolpyruvate + Shikimate 5-phosphate <=> 5-O-(1-Carboxyvinyl)-3-phosphoshikimate + phosphate  (cytosol)
   Genes: BM268_RS03775
   MetaNetX MNXR4464

9. chorismate synthase (CHORS), EC 4.2.3.5
   5-O-(1-Carboxyvinyl)-3-phosphoshikimate => chorismate + phosphate  (cytosol)
   Genes: BM268_RS03770
   MetaNetX MNXR1160